MapMan bin: Protein biosynthesis > mRNA quality control
Species: Actinidia chinensis
Database: MapMan bin assignment (PLAZA 5.0)
Identifier: 17.3
Parent bin: Protein biosynthesis
Child terms with annotated genes: Protein biosynthesis > mRNA quality control > Exon Junction complex (EJC) (20); Protein biosynthesis > mRNA quality control > NMD Nonsense-Mediated Decay (20); Protein biosynthesis > mRNA quality control > NGD No-Go Decay (12)

Protein biosynthesis > mRNA quality control > Exon Junction complex (EJC) (20):
- Actinidia06925
- Actinidia00225
- Actinidia13618
- Actinidia39062
- Actinidia31661
- Actinidia08969
- Actinidia00218
- Actinidia01038
- Actinidia28878
- Actinidia20419
- Actinidia13704
- Actinidia23979
- Actinidia39055
- Actinidia07350
- Actinidia32981
- Actinidia11670
- Actinidia33768
- Actinidia01797
- Actinidia08970
- Actinidia14364

Protein biosynthesis > mRNA quality control > NMD Nonsense-Mediated Decay (20):
- Actinidia34305
- Actinidia16384
- Actinidia31478
- Actinidia27924
- Actinidia03018
- Actinidia35108
- Actinidia38991
- Actinidia20425
- Actinidia30744
- Actinidia10875
- Actinidia17692
- Actinidia10293
- Actinidia37887
- Actinidia24454
- Actinidia38162
- Actinidia00172
- Actinidia26178
- Actinidia06965
- Actinidia01818
- Actinidia09259

Protein biosynthesis > mRNA quality control > NGD No-Go Decay (12):
- Actinidia02513
- Actinidia07517
- Actinidia07518
- Actinidia08011
- Actinidia14148
- Actinidia14243
- Actinidia29561
- Actinidia31423
- Actinidia32600
- Actinidia34772
- Actinidia38911
- Actinidia39860
